Organism: Limosilactobacillus coleohominis 101-4-CHN. Proteins placed by automatic annotation (unreviewed entries).

Sub-pathway: UDP from UMP (UMPK route)
Step 1 of 1: UMP kinase (EC 2.7.4.22). Genes: pyrH (HMPREF0501_00084, C7XTR8)
  UMP + ATP = UDP + ADP [RHEA:24400]

Sub-pathway: CTP from UDP
Step 2 of 2: CTP synthase (glutamine hydrolyzing) (EC 6.3.4.2). Genes: pyrG (HMPREF0501_01407, C7XXC2)
  UTP + L-glutamine + ATP + H2O = CTP + L-glutamate + ADP + phosphate + 2 H(+) [RHEA:26426]
  L-glutamine + H2O = L-glutamate + NH4(+) [RHEA:15889]
  UTP + NH4(+) + ATP = CTP + ADP + phosphate + 2 H(+) [RHEA:16597]

Pathway: CTP biosynthesis via de novo pathway (pyrimidine metabolism) in Limosilactobacillus coleohominis 101-4-CHN.
